Pathway: Pentose phosphate pathway - Calliphora vicina (urban bluebottle blowfly)
KEGG pathway cvj00030
Organism: Calliphora vicina (urban bluebottle blowfly) (Eukaryotes > Animals > Insects > Diptera)
Projected from a reference pathway through KEGG orthologs, so not all of it need apply to this organism.
Only part of this genome's gene assignments is listed here.
Class: Metabolism > Carbohydrate metabolism

The pentose phosphate pathway is a process of glucose turnover that produces NADPH as reducing equivalents and pentoses as essential parts of nucleotides. There are two different phases in the pathway. One is irreversible oxidative phase in which glucose-6P is converted to ribulose-5P by oxidative decarboxylation, and NADPH is generated. The other is reversible non-oxidative phase in which phosphorylated sugars are interconverted to generate xylulose-5P, ribulose-5P, and ribose-5P. Phosphoribosyl pyrophosphate (PRPP) formed from ribose-5P is an activated compound used in the biosynthesis of histidine and purine/pyrimidine nucleotides. This pathway map also shows the Entner-Doudoroff pathway where 6-P-gluconate is dehydrated and then cleaved into pyruvate and glyceraldehyde-3P.

Pentose phosphate pathway (Pentose phosphate cycle) (module M00004, complete in this genome)
(1) beta-D-Glucose 6-phosphate => D-Glucono-1,5-lactone 6-phosphate. beta-D-Glucose 6-phosphate + NADP+ <=> D-Glucono-1,5-lactone 6-phosphate + NADPH + H+ (R02736, EC 1.1.1.363, 1.1.1.49). Catalysed by glucose-6-phosphate 1-dehydrogenase: Zw (135958839). Alternatively: beta-D-Glucose 6-phosphate + NAD+ <=> D-Glucono-1,5-lactone 6-phosphate + NADH + H+ (R10907, EC 1.1.1.363). Catalysed by glucose-6-phosphate 1-dehydrogenase: Zw.
(2) D-Glucono-1,5-lactone 6-phosphate => 6-Phospho-D-gluconate. D-Glucono-1,5-lactone 6-phosphate + H2O <=> 6-Phospho-D-gluconate (R02035, EC 3.1.1.31). Catalysed by 6-phosphogluconolactonase: Pgls (135960162).
(3) 6-Phospho-D-gluconate => D-Ribulose 5-phosphate. 6-Phospho-D-gluconate + NADP+ <=> D-Ribulose 5-phosphate + CO2 + NADPH + H+ (R01528, EC 1.1.1.44). Catalysed by 6-phosphogluconate dehydrogenase: Pgd (135958873). Alternatively: 6-Phospho-D-gluconate + NAD+ <=> D-Ribulose 5-phosphate + CO2 + NADH + H+ (R10221, EC 1.1.1.343). Catalysed by 6-phosphogluconate dehydrogenase: Pgd.
(4) D-Ribulose 5-phosphate <=> D-Xylulose 5-phosphate (R01529, EC 5.1.3.1). Catalysed by ribulose-phosphate 3-epimerase: Rpe (135960035).
(5) From the product of step 3: D-Ribulose 5-phosphate <=> D-Ribose 5-phosphate. D-Ribose 5-phosphate <=> D-Ribulose 5-phosphate (R01056, EC 5.3.1.6). Catalysed by ribose 5-phosphate isomerase A: Rpi (135961605).
(6) D-Ribose 5-phosphate + D-Xylulose 5-phosphate <=> Sedoheptulose 7-phosphate + D-Glyceraldehyde 3-phosphate. Sedoheptulose 7-phosphate + D-Glyceraldehyde 3-phosphate <=> D-Ribose 5-phosphate + D-Xylulose 5-phosphate (R01641, EC 2.2.1.1). Catalysed by transketolase: 135958927.
(7) Sedoheptulose 7-phosphate + D-Glyceraldehyde 3-phosphate <=> D-Erythrose 4-phosphate + D-Fructose 6-phosphate (R08575, EC 2.2.1.2). Catalysed by transaldolase: Taldo (135961610).
(8) D-Erythrose 4-phosphate + D-Xylulose 5-phosphate <=> D-Fructose 6-phosphate + D-Glyceraldehyde 3-phosphate. D-Fructose 6-phosphate + D-Glyceraldehyde 3-phosphate <=> D-Erythrose 4-phosphate + D-Xylulose 5-phosphate (R01067, EC 2.2.1.1). Catalysed by transketolase: 135958927.
(9) D-Fructose 6-phosphate <=> alpha-D-Glucose 6-phosphate. alpha-D-Glucose 6-phosphate <=> D-Fructose 6-phosphate (R13199, EC 5.3.1.9). Catalysed by glucose-6-phosphate isomerase: Pgi (135959915).
(10) alpha-D-Glucose 6-phosphate <=> beta-D-Glucose 6-phosphate (R02739, EC 5.3.1.9). Catalysed by glucose-6-phosphate isomerase: Pgi.

Further reactions
  D-Fructose 6-phosphate => D-Fructose 1,6-bisphosphate. ATP + D-Fructose 6-phosphate <=> ADP + D-Fructose 1,6-bisphosphate (R00756, EC 2.7.1.11). Catalysed by 6-phosphofructokinase 1: Pfk (135962130).
  D-Fructose 1,6-bisphosphate <=> D-Glyceraldehyde 3-phosphate. D-Fructose 1,6-bisphosphate <=> Glycerone phosphate + D-Glyceraldehyde 3-phosphate (R01068, EC 4.1.2.13). Catalysed by fructose-bisphosphate aldolase, class I: Ald1 (135949241).
  D-Ribose 5-phosphate <=> 5-Phospho-alpha-D-ribose 1-diphosphate. ATP + D-Ribose 5-phosphate <=> AMP + 5-Phospho-alpha-D-ribose 1-diphosphate (R01049, EC 2.7.6.1). Catalysed by ribose-phosphate pyrophosphokinase: Prps (135955881).
  D-Fructose 1,6-bisphosphate => D-Fructose 6-phosphate. D-Fructose 1,6-bisphosphate + H2O <=> D-Fructose 6-phosphate + Orthophosphate (R00762, EC 3.1.3.11). Catalysed by fructose-1,6-bisphosphatase I: fbp (135952030).
  alpha-D-Glucose 6-phosphate <=> beta-D-Fructose 6-phosphate (R02740, EC 5.3.1.9). Catalysed by glucose-6-phosphate isomerase: Pgi.
  D-Glycerate => 2-Phospho-D-glycerate. D-Glycerate + ATP <=> 2-Phospho-D-glycerate + ADP (R08572, EC 2.7.1.165). Catalysed by glycerate 2-kinase: 135952018.
  D-Ribose <=> D-Ribose 5-phosphate. ATP + D-Ribose <=> ADP + D-Ribose 5-phosphate (R01051, EC 2.7.1.15). Catalysed by ribokinase: 135957954.
  alpha-D-Ribose 1-phosphate <=> D-Ribose 5-phosphate (R01057, EC 5.4.2.2). Catalysed by phosphoglucomutase: Pgm1 (135954726), Pgm2a (135959909).
  2-Deoxy-D-ribose 5-phosphate <=> D-Glyceraldehyde 3-phosphate. 2-Deoxy-D-ribose 5-phosphate <=> D-Glyceraldehyde 3-phosphate + Acetaldehyde (R01066, EC 4.1.2.4). Catalysed by deoxyribose-phosphate aldolase: Dera (135960852).
  Deoxyribose <=> 2-Deoxy-D-ribose 5-phosphate. 2-Deoxy-D-ribose 5-phosphate + ADP <=> Deoxyribose + ATP (R02750, EC 2.7.1.15). Catalysed by ribokinase: 135957954.

Modules complete in this genome
  Pentose phosphate pathway (Pentose phosphate cycle) (M00004)
  PRPP biosynthesis, ribose-5P => PRPP (M00005)
  Pentose phosphate pathway, oxidative phase, glucose-6P => ribulose-5P (M00006)
  Pentose phosphate pathway, non-oxidative phase, fructose-6P => ribose-5P (M00007)
